A KEGG organism pathway
Organism: Arcanobacterium pinnipediorum (Prokaryotes > Bacteria > Actinomycetota > Arcanobacterium)
The steps and any description are KEGG's general ones. This genome's genes are matched to them by orthology.

Genes:
- NG665_08545: single-stranded DNA-binding protein [K03111]
- recF (NG665_00015): DNA replication/repair protein RecF [K03629]
- recO (NG665_04920): DNA repair protein RecO [K03584]
- recR (NG665_07820): recombination mediator RecR [K06187]
- recA (NG665_03260): recombinase RecA [K03553]
- ruvA (NG665_04110): Holliday junction branch migration protein RuvA [K03550]
- ruvB (NG665_04115): Holliday junction branch migration DNA helicase RuvB [K03551; EC 5.6.2.4]
- ruvC (NG665_04105): crossover junction endodeoxyribonuclease RuvC [K01159; EC 3.1.21.10]
- NG665_05475: ATP-dependent DNA helicase RecG [K03655; EC 5.6.2.4]
- dnaE (NG665_03440): DNA polymerase III subunit alpha [K02337; EC 2.7.7.7]
- dnaN (NG665_00010): DNA polymerase III subunit beta [K02338; EC 2.7.7.7]
- holA (NG665_05005): DNA polymerase III subunit delta [K02340; EC 2.7.7.7]
- NG665_08000: DNA polymerase III subunit delta' [K02341; EC 2.7.7.7]
- NG665_03790: DEDD exonuclease domain-containing protein [K02342; EC 2.7.7.7]
- NG665_06545: exonuclease domain-containing protein [K02342; EC 2.7.7.7]

Name of this pathway: Homologous recombination - Arcanobacterium pinnipediorum
KEGG pathway apii03440
Class: Genetic Information Processing > Replication and repair
